Purine metabolism - Vibrio gigantis
KEGG pathway vgi00230
Organism: Vibrio gigantis (Prokaryotes > Bacteria > other Gammaproteobacteria > Vibrio)
Genes are placed on KEGG's reference pathway by orthology. The organism may not use every step.
Only part of this genome's gene assignments is listed here.
Class: Metabolism > Nucleotide metabolism

## De novo purine biosynthesis, PRPP + glutamine => IMP (module M00048, complete in this genome)
Step 1: 5-Phospho-alpha-D-ribose 1-diphosphate + L-Glutamine => 5-Phosphoribosylamine. 5-Phosphoribosylamine + Diphosphate + L-Glutamate <=> L-Glutamine + 5-Phospho-alpha-D-ribose 1-diphosphate + H2O (R01072, EC 2.4.2.14). Catalysed by amidophosphoribosyltransferase: purF (MID13_11025).
Step 2: 5-Phosphoribosylamine => 5'-Phosphoribosylglycinamide. ATP + 5-Phosphoribosylamine + Glycine <=> ADP + Orthophosphate + 5'-Phosphoribosylglycinamide (R04144, EC 6.3.4.13). Catalysed by phosphoribosylamine---glycine ligase: purD (MID13_14620).
Step 3: 5'-Phosphoribosylglycinamide => 5'-Phosphoribosyl-N-formylglycinamide. 10-Formyltetrahydrofolate + 5'-Phosphoribosylglycinamide <=> Tetrahydrofolate + 5'-Phosphoribosyl-N-formylglycinamide (R04325, EC 2.1.2.2). Catalysed by phosphoribosylglycinamide formyltransferase 1: purN (MID13_11660). Alternatively: Formate + ATP + 5'-Phosphoribosylglycinamide <=> ADP + Orthophosphate + 5'-Phosphoribosyl-N-formylglycinamide (R06974, EC 6.3.1.21). Catalysed by phosphoribosylglycinamide formyltransferase 2: purT (MID13_06735).
Step 4: 5'-Phosphoribosyl-N-formylglycinamide => 2-(Formamido)-N1-(5'-phosphoribosyl)acetamidine. ATP + 5'-Phosphoribosyl-N-formylglycinamide + L-Glutamine + H2O <=> ADP + Orthophosphate + 2-(Formamido)-N1-(5'-phosphoribosyl)acetamidine + L-Glutamate (R04463, EC 6.3.5.3). Catalysed by phosphoribosylformylglycinamidine synthase: purL (MID13_03250).
Step 5: 2-(Formamido)-N1-(5'-phosphoribosyl)acetamidine => Aminoimidazole ribotide. ATP + 2-(Formamido)-N1-(5'-phosphoribosyl)acetamidine <=> ADP + Orthophosphate + Aminoimidazole ribotide (R04208, EC 6.3.3.1). Catalysed by phosphoribosylformylglycinamidine cyclo-ligase: purM (MID13_11655).
Step 6: Aminoimidazole ribotide => 5-Carboxyamino-1-(5-phospho-D-ribosyl)imidazole. ATP + Aminoimidazole ribotide + HCO3- <=> ADP + Orthophosphate + 5-Carboxyamino-1-(5-phospho-D-ribosyl)imidazole (R07404, EC 6.3.4.18). Catalysed by 5-(carboxyamino)imidazole ribonucleotide synthase: MID13_15390.
Step 7: 5-Carboxyamino-1-(5-phospho-D-ribosyl)imidazole <=> 1-(5-Phospho-D-ribosyl)-5-amino-4-imidazolecarboxylate (R07405, EC 5.4.99.18). Catalysed by 5-(carboxyamino)imidazole ribonucleotide mutase: purE (MID13_15385).
Step 8: 1-(5-Phospho-D-ribosyl)-5-amino-4-imidazolecarboxylate <=> 1-(5'-Phosphoribosyl)-5-amino-4-(N-succinocarboxamide)-imidazole. ATP + 1-(5-Phospho-D-ribosyl)-5-amino-4-imidazolecarboxylate + L-Aspartate <=> ADP + Orthophosphate + 1-(5'-Phosphoribosyl)-5-amino-4-(N-succinocarboxamide)-imidazole (R04591, EC 6.3.2.6). Catalysed by phosphoribosylaminoimidazole-succinocarboxamide synthase: MID13_09290.
Step 9: 1-(5'-Phosphoribosyl)-5-amino-4-(N-succinocarboxamide)-imidazole <=> 1-(5'-Phosphoribosyl)-5-amino-4-imidazolecarboxamide. 1-(5'-Phosphoribosyl)-5-amino-4-(N-succinocarboxamide)-imidazole <=> Fumarate + 1-(5'-Phosphoribosyl)-5-amino-4-imidazolecarboxamide (R04559, EC 4.3.2.2). Catalysed by adenylosuccinate lyase: purB (MID13_05355).
Step 10: 1-(5'-Phosphoribosyl)-5-amino-4-imidazolecarboxamide => 1-(5'-Phosphoribosyl)-5-formamido-4-imidazolecarboxamide. 10-Formyltetrahydrofolate + 1-(5'-Phosphoribosyl)-5-amino-4-imidazolecarboxamide <=> Tetrahydrofolate + 1-(5'-Phosphoribosyl)-5-formamido-4-imidazolecarboxamide (R04560, EC 2.1.2.3). Catalysed by phosphoribosylaminoimidazolecarboxamide formyltransferase / IMP cyclohydrolase: purH (MID13_14615).
Step 11: 1-(5'-Phosphoribosyl)-5-formamido-4-imidazolecarboxamide <=> IMP. IMP + H2O <=> 1-(5'-Phosphoribosyl)-5-formamido-4-imidazolecarboxamide (R01127, EC 3.5.4.10). Catalysed by phosphoribosylaminoimidazolecarboxamide formyltransferase / IMP cyclohydrolase: purH.

## Adenine ribonucleotide degradation, AMP => Urate (module M00958, complete in this genome)
Step 1: AMP => IMP. Reaction R00181.
Step 2: IMP => Inosine. IMP + H2O <=> Inosine + Orthophosphate (R01126, EC 3.1.3.5). Catalysed by 5'-nucleotidase: MID13_03265, MID13_19300; 5'/3'-nucleotidase: surE (MID13_13040); 5'-nucleotidase / UDP-sugar diphosphatase: ushA (MID13_03720).
Step 3: From the substrate of step 1: AMP => Adenosine. AMP + H2O <=> Adenosine + Orthophosphate (R00183, EC 3.1.3.5). Catalysed by 5'-nucleotidase: MID13_03265, MID13_19300; 5'/3'-nucleotidase: surE; 5'-nucleotidase / UDP-sugar diphosphatase: ushA.
Step 4: Adenosine => Inosine. Adenosine + H2O <=> Inosine + Ammonia (R01560, EC 3.5.4.4). Catalysed by adenosine deaminase: MID13_16095; purine-nucleoside/S-methyl-5'-thioadenosine phosphorylase / adenosine deaminase: pgeF (MID13_02795).
Step 5: Inosine <=> Hypoxanthine. Inosine + Orthophosphate <=> Hypoxanthine + alpha-D-Ribose 1-phosphate (R01863, EC 2.4.2.1). Catalysed by purine-nucleoside phosphorylase: deoD (MID13_12405), deoD (MID13_16835); purine-nucleoside/S-methyl-5'-thioadenosine phosphorylase / adenosine deaminase: pgeF; purine/pyrimidine-nucleoside phosphorylase: MID13_23160.
Step 6: Hypoxanthine => Xanthine. Hypoxanthine + NAD+ + H2O <=> Xanthine + NADH + H+ (R01768, EC 1.17.1.4). Catalysed by xanthine dehydrogenase small subunit: xdhA (MID13_22730); xanthine dehydrogenase large subunit: xdhB (MID13_22735).
Step 7: Xanthine => Urate. Xanthine + NAD+ + H2O <=> Urate + NADH + H+ (R02103, EC 1.17.1.4). Catalysed by xanthine dehydrogenase small subunit: xdhA; xanthine dehydrogenase large subunit: xdhB.

## Guanine ribonucleotide biosynthesis, IMP => GDP,GTP (module M00050, complete in this genome)
Step 1: IMP => Xanthosine 5'-phosphate. IMP + NAD+ + H2O <=> Xanthosine 5'-phosphate + NADH + H+ (R01130, EC 1.1.1.205). Catalysed by IMP dehydrogenase: guaB (MID13_03080).
Step 2: Xanthosine 5'-phosphate => GMP. ATP + Xanthosine 5'-phosphate + Ammonia <=> AMP + Diphosphate + GMP (R01230, EC 6.3.5.2). Catalysed by GMP synthase (glutamine-hydrolysing): guaA (MID13_03085). Alternatively: ATP + Xanthosine 5'-phosphate + L-Glutamine + H2O <=> AMP + Diphosphate + GMP + L-Glutamate (R01231, EC 6.3.5.2). Catalysed by GMP synthase (glutamine-hydrolysing): guaA.
Step 3: GMP <=> GDP. ATP + GMP <=> ADP + GDP (R00332, EC 2.7.4.8). Catalysed by guanylate kinase: gmk (MID13_00740).
Step 4: GDP <=> GTP. ATP + GDP <=> ADP + GTP (R00330, EC 2.7.4.6). Catalysed by nucleoside-diphosphate kinase: ndk (MID13_03020).

## Adenine ribonucleotide biosynthesis, IMP => ADP,ATP (module M00049, complete in this genome)
Step 1: IMP => N6-(1,2-Dicarboxyethyl)-AMP. GTP + IMP + L-Aspartate <=> GDP + Orthophosphate + N6-(1,2-Dicarboxyethyl)-AMP (R01135, EC 6.3.4.4). Catalysed by adenylosuccinate synthase: MID13_01370, MID13_07245.
Step 2: N6-(1,2-Dicarboxyethyl)-AMP => AMP. N6-(1,2-Dicarboxyethyl)-AMP <=> Fumarate + AMP (R01083, EC 4.3.2.2). Catalysed by adenylosuccinate lyase: purB.
Step 3: AMP <=> ADP. ATP + AMP <=> 2 ADP (R00127, EC 2.7.4.3). Catalysed by adenylate kinase: adk (MID13_11395).
Step 4: ADP <=> ATP. ATP + NDP <=> ADP + Nucleoside triphosphate (R00331, EC 2.7.4.6). Catalysed by nucleoside-diphosphate kinase: ndk.

## Deoxyribonucleotide biosynthesis, ADP/GDP/CDP/UDP => dATP/dGTP/dCTP/dUTP (module M00053, complete in this genome)
Step 1: ADP => dADP. dADP + Thioredoxin disulfide + H2O <=> Thioredoxin + ADP (R02017, EC 1.17.4.1). Catalysed by ribonucleoside-diphosphate reductase alpha chain: nrdE (MID13_09410), nrdA (MID13_09610); ribonucleoside-diphosphate reductase beta chain: nrdF (MID13_09405), nrdB (MID13_09615).
Step 2: dADP <=> dATP. ATP + dADP <=> ADP + dATP (R01137, EC 2.7.4.6). Catalysed by nucleoside-diphosphate kinase: ndk.
Step 3: New starting compound: GDP => dGDP. dGDP + Thioredoxin disulfide + H2O <=> GDP + Thioredoxin (R02019, EC 1.17.4.1). Catalysed by ribonucleoside-diphosphate reductase alpha chain: nrdE, nrdA; ribonucleoside-diphosphate reductase beta chain: nrdF, nrdB.
Step 4: dGDP <=> dGTP. ATP + dGDP <=> ADP + dGTP (R01857, EC 2.7.4.6). Catalysed by nucleoside-diphosphate kinase: ndk.
Step 5: New starting compound: CDP => dCDP. dCDP + Thioredoxin disulfide + H2O <=> Thioredoxin + CDP (R02024, EC 1.17.4.1). Catalysed by ribonucleoside-diphosphate reductase alpha chain: nrdE, nrdA; ribonucleoside-diphosphate reductase beta chain: nrdF, nrdB.
Step 6: dCDP => dCTP. ATP + dCDP <=> ADP + dCTP (R02326, EC 2.7.4.6). Catalysed by nucleoside-diphosphate kinase: ndk.
Step 7: New starting compound: UDP => dUDP. dUDP + Thioredoxin disulfide + H2O <=> Thioredoxin + UDP (R02018, EC 1.17.4.1). Catalysed by ribonucleoside-diphosphate reductase alpha chain: nrdE, nrdA; ribonucleoside-diphosphate reductase beta chain: nrdF, nrdB.
Step 8: dUDP => dUTP. ATP + dUDP <=> ADP + dUTP (R02331, EC 2.7.4.6). Catalysed by nucleoside-diphosphate kinase: ndk.

## Guanine ribonucleotide degradation, GMP => Urate (module M00959, complete in this genome)
Step 1: GMP => Guanosine. GMP + H2O <=> Guanosine + Orthophosphate (R01227, EC 3.1.3.5). Catalysed by 5'-nucleotidase: MID13_03265, MID13_19300; 5'/3'-nucleotidase: surE; 5'-nucleotidase / UDP-sugar diphosphatase: ushA.
Step 2: Guanosine <=> Guanine. Guanosine + Orthophosphate <=> Guanine + alpha-D-Ribose 1-phosphate (R02147, EC 2.4.2.1). Catalysed by purine-nucleoside phosphorylase: deoD; purine-nucleoside/S-methyl-5'-thioadenosine phosphorylase / adenosine deaminase: pgeF; purine/pyrimidine-nucleoside phosphorylase: MID13_23160.
Step 3: Guanine => Xanthine. Guanine + H2O <=> Xanthine + Ammonia (R01676, EC 3.5.4.3). Catalysed by guanine deaminase: guaD (MID13_22745).
Step 4: Xanthine => Urate. Reaction R02103 (xdhA, xdhB), as in step 7 of module M00958.

## Purine degradation, xanthine => urea (module M00546, partly present)
Step 1: Xanthine => Urate. Reaction R02103 (xdhA, xdhB), as in step 7 of module M00958.
Step 2: Urate => 5-Hydroxyisourate. Reaction R02106 or R09514.
Step 3: 5-Hydroxyisourate => 5-Hydroxy-2-oxo-4-ureido-2,5-dihydro-1H-imidazole-5-carboxylate. 5-Hydroxyisourate + H2O <=> 5-Hydroxy-2-oxo-4-ureido-2,5-dihydro-1H-imidazole-5-carboxylate (R06601, EC 3.5.2.17). Catalysed by 5-hydroxyisourate hydrolase: uraH (MID13_22810).
Step 4: 5-Hydroxy-2-oxo-4-ureido-2,5-dihydro-1H-imidazole-5-carboxylate => (S)-Allantoin. 5-Hydroxy-2-oxo-4-ureido-2,5-dihydro-1H-imidazole-5-carboxylate <=> (S)-Allantoin + CO2 (R06604, EC 4.1.1.97). Catalysed by 2-oxo-4-hydroxy-4-carboxy-5-ureidoimidazoline decarboxylase: uraD (MID13_22800).
Step 5: (S)-Allantoin <=> Allantoate. (S)-Allantoin + H2O <=> Allantoate (R02425, EC 3.5.2.5). Catalysed by allantoinase: puuE (MID13_22805).
Step 6: Allantoate <=> Urea. Allantoate + H2O <=> (S)-Ureidoglycolate + Urea (R02422, EC 3.5.3.4). Catalysed by allantoicase: alc (MID13_22795).

## Further reactions
D-Ribose 5-phosphate => 5-Phospho-alpha-D-ribose 1-diphosphate. ATP + D-Ribose 5-phosphate <=> AMP + 5-Phospho-alpha-D-ribose 1-diphosphate (R01049, EC 2.7.6.1). Catalysed by ribose-phosphate pyrophosphokinase: MID13_03675.
1-(5'-Phosphoribosyl)-5-amino-4-imidazolecarboxamide <=> 5-Amino-4-imidazolecarboxyamide. 1-(5'-Phosphoribosyl)-5-amino-4-imidazolecarboxamide + Diphosphate <=> 5-Amino-4-imidazolecarboxyamide + 5-Phospho-alpha-D-ribose 1-diphosphate (R04378, EC 2.4.2.7). Catalysed by adenine phosphoribosyltransferase: apt (MID13_11000).
AMP => Adenine. AMP + H2O <=> Adenine + D-Ribose 5-phosphate (R00182, EC 3.2.2.4). Catalysed by pyrimidine/purine-5'-nucleotide nucleosidase: ppnN (MID13_12015).
Adenine => Hypoxanthine. Adenine + H2O <=> Hypoxanthine + Ammonia (R01244, EC 3.5.4.2). Catalysed by adenine deaminase: MID13_12175.
Hypoxanthine => IMP. IMP + Diphosphate <=> Hypoxanthine + 5-Phospho-alpha-D-ribose 1-diphosphate (R01132, EC 2.4.2.8). Catalysed by hypoxanthine phosphoribosyltransferase: hpt (MID13_12790).
Adenine <=> Deoxyadenosine. Deoxyadenosine + Orthophosphate <=> Adenine + 2-Deoxy-D-ribose 1-phosphate (R02557, EC 2.4.2.1). Catalysed by purine-nucleoside phosphorylase: deoD.
dAMP <=> dADP. ATP + dAMP <=> ADP + dADP (R01547, EC 2.7.4.3). Catalysed by adenylate kinase: adk.
dAMP <=> Deoxyadenosine. dAMP + H2O <=> Deoxyadenosine + Orthophosphate (R02088, EC 3.1.3.5, 3.1.3.89). Catalysed by 5'-nucleotidase: MID13_03265, MID13_19300; 5'/3'-nucleotidase: surE; 5'-deoxynucleotidase: yfbR (MID13_04430); 5'-nucleotidase / UDP-sugar diphosphatase: ushA.
Deoxyadenosine => Deoxyinosine. Deoxyadenosine + H2O <=> Deoxyinosine + Ammonia (R02556, EC 3.5.4.4). Catalysed by adenosine deaminase: MID13_16095.
Deoxyinosine <=> Hypoxanthine. Deoxyinosine + Orthophosphate <=> Hypoxanthine + 2-Deoxy-D-ribose 1-phosphate (R02748, EC 2.4.2.1). Catalysed by purine-nucleoside phosphorylase: deoD.
AMP <=> Adenine. AMP + Diphosphate <=> Adenine + 5-Phospho-alpha-D-ribose 1-diphosphate (R00190, EC 2.4.2.7). Catalysed by adenine phosphoribosyltransferase: apt.
Inosine <=> IMP. ATP + Inosine <=> ADP + IMP (R01131, EC 2.7.1.73). Catalysed by inosine kinase: MID13_05375, MID13_19180.
Adenosine <=> Adenine. Adenosine + Orthophosphate <=> Adenine + alpha-D-Ribose 1-phosphate (R01561, EC 2.4.2.1). Catalysed by purine-nucleoside phosphorylase: deoD; purine-nucleoside/S-methyl-5'-thioadenosine phosphorylase / adenosine deaminase: pgeF; purine/pyrimidine-nucleoside phosphorylase: MID13_23160.
Xanthine => Xanthosine 5'-phosphate. Xanthosine 5'-phosphate + Diphosphate <=> Xanthine + 5-Phospho-alpha-D-ribose 1-diphosphate (R02142, EC 2.4.2.22, 2.4.2.8). Catalysed by hypoxanthine phosphoribosyltransferase: hpt; xanthine phosphoribosyltransferase: tet(34) (MID13_12145).
Xanthosine 5'-phosphate => Xanthosine. Xanthosine 5'-phosphate + H2O <=> Xanthosine + Orthophosphate (R02719, EC 3.1.3.5). Catalysed by 5'-nucleotidase: MID13_03265, MID13_19300; 5'/3'-nucleotidase: surE; 5'-nucleotidase / UDP-sugar diphosphatase: ushA.
Xanthosine <=> Xanthine. Xanthosine + Orthophosphate <=> Xanthine + alpha-D-Ribose 1-phosphate (R02297, EC 2.4.2.1). Catalysed by purine-nucleoside phosphorylase: deoD; purine/pyrimidine-nucleoside phosphorylase: MID13_23160.
Allantoate => (S)-Ureidoglycine. Allantoate + H2O <=> (S)-Ureidoglycine + Ammonia + CO2 (R02423, EC 3.5.3.9). Catalysed by allantoate deiminase: MID13_22590.
(S)-Ureidoglycolate <=> Urea + Glyoxylate. (S)-Ureidoglycolate <=> Glyoxylate + Urea (R00776, EC 4.3.2.3). Catalysed by ureidoglycolate lyase: MID13_22790.
Carbamoyl phosphate => HCO3- + Ammonia. ATP + Ammonia + HCO3- <=> ADP + Carbamoyl phosphate + H2O (R00150, EC 2.7.2.2). Catalysed by carbamate kinase: arcC (MID13_14495), arcC (MID13_16370), MID13_23605.
P1,P4-Bis(5'-adenosyl)tetraphosphate => ADP. P1,P4-Bis(5'-adenosyl)tetraphosphate + H2O <=> 2 ADP (R00125, EC 3.6.1.41). Catalysed by bis(5'-nucleosyl)-tetraphosphatase (symmetrical): apaH (MID13_01925).
ATP => AMP. ATP + H2O <=> AMP + Diphosphate (R00087, EC 3.6.1.9). Catalysed by nucleoside triphosphate diphosphatase: mazG (MID13_13075).
ATP => 3',5'-Cyclic AMP. ATP <=> 3',5'-Cyclic AMP + Diphosphate (R00089, EC 4.6.1.1). Catalysed by adenylate cyclase, class 1: MID13_15085; adenylate cyclase, class 2: cyaB (MID13_08960).
3',5'-Cyclic AMP => AMP. 3',5'-Cyclic AMP + H2O <=> AMP (R00191, EC 3.1.4.53). Catalysed by 3',5'-cyclic-AMP phosphodiesterase: cpdA (MID13_02190), MID13_06535.
ATP => dATP. ATP + Formate <=> dATP + CO2 + H2O (R11634, EC 1.1.98.6). Catalysed by ribonucleoside-triphosphate reductase (formate): nrdD (MID13_19645).
GMP => IMP. IMP + Ammonia + NADP+ <=> GMP + NADPH + H+ (R01134, EC 1.7.1.7). Catalysed by GMP reductase: MID13_17765.
GMP <=> Guanosine. ATP + Guanosine <=> ADP + GMP (R01228, EC 2.7.1.73). Catalysed by inosine kinase: MID13_05375, MID13_19180.
Guanine => GMP. GMP + Diphosphate <=> Guanine + 5-Phospho-alpha-D-ribose 1-diphosphate (R01229, EC 2.4.2.22, 2.4.2.8). Catalysed by hypoxanthine phosphoribosyltransferase: hpt; xanthine phosphoribosyltransferase: tet(34).
dGTP => dGMP. dGTP + H2O <=> dGMP + Diphosphate (R01855, EC 3.6.1.-). Catalysed by XTP/dITP diphosphohydrolase: MID13_13345.
dGMP <=> Deoxyguanosine. dGMP + H2O <=> Deoxyguanosine + Orthophosphate (R01968, EC 3.1.3.5, 3.1.3.89). Catalysed by 5'-nucleotidase: MID13_03265, MID13_19300; 5'/3'-nucleotidase: surE; 5'-deoxynucleotidase: yfbR; 5'-nucleotidase / UDP-sugar diphosphatase: ushA.
dGMP <=> dGDP. ATP + dGMP <=> ADP + dGDP (R02090, EC 2.7.4.8). Catalysed by guanylate kinase: gmk.
N6-Succino-2-amino-2'-deoxyadenylate => dZMP. N6-Succino-2-amino-2'-deoxyadenylate <=> dZMP + Fumarate (R12851, EC 4.3.2.2). Catalysed by adenylosuccinate lyase: purB.
dZMP => dZDP. dZMP + ATP <=> dZDP + ADP (R12852, EC 2.7.4.8). Catalysed by guanylate kinase: gmk.
dZDP => dZTP. dZDP + ATP <=> dZTP + ADP (R12853, EC 2.7.4.6). Catalysed by nucleoside-diphosphate kinase: ndk.
Deoxyguanosine <=> Guanine. Deoxyguanosine + Orthophosphate <=> Guanine + 2-Deoxy-D-ribose 1-phosphate (R01969, EC 2.4.2.1). Catalysed by purine-nucleoside phosphorylase: deoD.
dGTP => Deoxyguanosine. dGTP + H2O <=> Deoxyguanosine + Triphosphate (R01856, EC 3.1.5.1). Catalysed by dGTPase: MID13_04425.
GTP => GMP. GTP + H2O <=> GMP + Diphosphate (R00426, EC 3.6.1.9). Catalysed by nucleoside triphosphate diphosphatase: mazG.
GTP => Guanosine 3'-diphosphate 5'-triphosphate. ATP + GTP <=> AMP + Guanosine 3'-diphosphate 5'-triphosphate (R00429, EC 2.7.6.5). Catalysed by GTP diphosphokinase / guanosine-3',5'-bis(diphosphate) 3'-diphosphatase: spoT (MID13_00730).
Guanosine 3'-diphosphate 5'-triphosphate <=> Guanosine 3',5'-bis(diphosphate). Guanosine 3'-diphosphate 5'-triphosphate + H2O <=> Guanosine 3',5'-bis(diphosphate) + Orthophosphate (R03409, EC 3.6.1.11, 3.6.1.40). Catalysed by exopolyphosphatase / guanosine-5'-triphosphate,3'-diphosphate pyrophosphatase: ppx (MID13_02875), gppA (MID13_15190).
Guanosine 3',5'-bis(diphosphate) <=> GDP. Guanosine 3',5'-bis(diphosphate) + H2O <=> GDP + Diphosphate (R00336, EC 3.1.7.2). Catalysed by GTP diphosphokinase / guanosine-3',5'-bis(diphosphate) 3'-diphosphatase: spoT.
GTP => 3',5'-Cyclic GMP. GTP <=> 3',5'-Cyclic GMP + Diphosphate (R00434, EC 4.6.1.1). Catalysed by adenylate cyclase, class 1: MID13_15085; adenylate cyclase, class 2: cyaB.
GTP => dGTP. GTP + Formate <=> dGTP + CO2 + H2O (R11633, EC 1.1.98.6). Catalysed by ribonucleoside-triphosphate reductase (formate): nrdD.
ITP => IDP. ITP + H2O <=> IDP + Orthophosphate (R00719, EC 3.6.1.73). Catalysed by inosine/xanthosine triphosphatase: yjjX (MID13_02760).
IDP <=> ITP. ATP + IDP <=> ADP + ITP (R00722, EC 2.7.4.6). Catalysed by nucleoside-diphosphate kinase: ndk.
ITP => IMP. ITP + H2O <=> IMP + Diphosphate (R00720, EC 3.6.1.66). Catalysed by XTP/dITP diphosphohydrolase: MID13_13345; nucleoside triphosphate diphosphatase: mazG.
ADP-ribose => D-Ribose 5-phosphate. ADP-ribose + H2O <=> AMP + D-Ribose 5-phosphate (R01054, EC 3.6.1.13, 3.6.1.-). Catalysed by ADP-ribose diphosphatase: nudF (MID13_02180), MID13_19985; ADP compounds hydrolase: nudE (MID13_00665).
alpha-D-Ribose 1-phosphate <=> D-Ribose 5-phosphate (R01057, EC 5.4.2.2, 5.4.2.7). Catalysed by phosphoglucomutase: pgm (MID13_11310); phosphopentomutase: MID13_12410.
XTP => Xanthosine 5'-phosphate. XTP + H2O <=> Xanthosine 5'-phosphate + Diphosphate (R02720, EC 3.6.1.66). Catalysed by XTP/dITP diphosphohydrolase: MID13_13345.
dIDP <=> dITP. ATP + dIDP <=> ADP + dITP (R03530, EC 2.7.4.6). Catalysed by nucleoside-diphosphate kinase: ndk.
dITP => 2'-Deoxyinosine 5'-phosphate. dITP + H2O <=> 2'-Deoxyinosine 5'-phosphate + Diphosphate (R03531, EC 3.6.1.66). Catalysed by XTP/dITP diphosphohydrolase: MID13_13345.
2',3'-Cyclic AMP => 3'-AMP. 2',3'-Cyclic AMP + H2O <=> 3'-AMP (R03537, EC 3.1.4.16). Catalysed by 2',3'-cyclic-nucleotide 2'-phosphodiesterase / 3'-nucleotidase: MID13_13835.
3'-AMP => Adenosine. 3'-AMP + H2O <=> Adenosine + Orthophosphate (R01562, EC 3.1.3.6). Catalysed by 2',3'-cyclic-nucleotide 2'-phosphodiesterase / 3'-nucleotidase: MID13_13835; 5'/3'-nucleotidase: surE.
2',3'-Cyclic GMP => Guanosine 3'-phosphate. 2',3'-Cyclic GMP + H2O <=> Guanosine 3'-phosphate (R05135, EC 3.1.4.16). Catalysed by 2',3'-cyclic-nucleotide 2'-phosphodiesterase / 3'-nucleotidase: MID13_13835.
Guanosine 3'-phosphate => Guanosine. Guanosine 3'-phosphate + H2O <=> Guanosine + Orthophosphate (R02148, EC 3.1.3.6). Catalysed by 2',3'-cyclic-nucleotide 2'-phosphodiesterase / 3'-nucleotidase: MID13_13835; 5'/3'-nucleotidase: surE.
Sulfate => Adenylyl sulfate. ATP + Sulfate <=> Diphosphate + Adenylyl sulfate (R00529, EC 2.7.7.4). Catalysed by sulfate adenylyltransferase subunit 1: cysN (MID13_13825); sulfate adenylyltransferase subunit 2: cysD (MID13_13830).
Adenylyl sulfate => 3'-Phosphoadenylyl sulfate. ATP + Adenylyl sulfate <=> ADP + 3'-Phosphoadenylyl sulfate (R00509, EC 2.7.1.25). Catalysed by adenylylsulfate kinase: cysC (MID13_13815).

## Modules complete in this genome
De novo purine biosynthesis, PRPP + glutamine => IMP (M00048)
Adenine ribonucleotide biosynthesis, IMP => ADP,ATP (M00049)
Guanine ribonucleotide biosynthesis, IMP => GDP,GTP (M00050)
Deoxyribonucleotide biosynthesis, ADP/GDP/CDP/UDP => dATP/dGTP/dCTP/dUTP (M00053)
PRPP biosynthesis, ribose-5P => PRPP (M00005)
Guanine ribonucleotide degradation, GMP => Urate (M00959)
Adenine ribonucleotide degradation, AMP => Urate (M00958)
